Organism: Mariprofundus aestuarium. Proteins placed by automatic annotation (unreviewed entries).

Sub-pathway: L-histidine from 5-phospho-alpha-D-ribose 1-diphosphate
Step 1 of 9: ATP phosphoribosyltransferase (EC 2.4.2.17). Genes: hisG (Ga0123461_2072, A0A2K8KZN9)
  1-(5-phospho-beta-D-ribosyl)-ATP + diphosphate = 5-phospho-alpha-D-ribose 1-diphosphate + ATP [RHEA:18473]
Step 2 of 9: phosphoribosyl-ATP diphosphatase (EC 3.6.1.31). Genes: hisE (Ga0123461_1629, A0A2K8KZ28)
  1-(5-phospho-beta-D-ribosyl)-ATP + H2O = 1-(5-phospho-beta-D-ribosyl)-5'-AMP + diphosphate + H(+) [RHEA:22828]
Step 3 of 9: phosphoribosyl-AMP cyclohydrolase (EC 3.5.4.19); phosphoribosyl-ATP diphosphatase (EC 3.6.1.31). Genes: hisI (Ga0123461_1628, A0A2K8L2G8)
  1-(5-phospho-beta-D-ribosyl)-5'-AMP + H2O = 1-(5-phospho-beta-D-ribosyl)-5-[(5-phospho-beta-D-ribosylamino)methylideneamino]imidazole-4-carboxamide [RHEA:20049]
  1-(5-phospho-beta-D-ribosyl)-ATP + H2O = 1-(5-phospho-beta-D-ribosyl)-5'-AMP + diphosphate + H(+) [RHEA:22828]
Step 4 of 9: 1-(5-phosphoribosyl)-5-[(5-phosphoribosylamino)methylideneamino]imidazole-4-carboxamide isomerase (EC 5.3.1.16). Genes: hisA (Ga0123461_2067, A0A2K8KZV3)
  1-(5-phospho-beta-D-ribosyl)-5-[(5-phospho-beta-D-ribosylamino)methylideneamino]imidazole-4-carboxamide = 5-[(5-phospho-1-deoxy-D-ribulos-1-ylimino)methylamino]-1-(5-phospho-beta-D-ribosyl)imidazole-4-carboxamide [RHEA:15469]
Step 5 of 9: imidazole glycerol-phosphate synthase (EC 4.3.2.10). Genes: hisF (Ga0123461_2066, A0A2K8L0A3)
  5-[(5-phospho-1-deoxy-D-ribulos-1-ylimino)methylamino]-1-(5-phospho-beta-D-ribosyl)imidazole-4-carboxamide + L-glutamine = D-erythro-1-(imidazol-4-yl)glycerol 3-phosphate + 5-amino-1-(5-phospho-beta-D-ribosyl)imidazole-4-carboxamide + L-glutamate + H(+) [RHEA:24793]
Step 5 of 9: imidazole glycerol-phosphate synthase (EC 4.3.2.10); glutaminase (EC 3.5.1.2). Genes: hisH (Ga0123461_2068, A0A2K8L688)
  5-[(5-phospho-1-deoxy-D-ribulos-1-ylimino)methylamino]-1-(5-phospho-beta-D-ribosyl)imidazole-4-carboxamide + L-glutamine = D-erythro-1-(imidazol-4-yl)glycerol 3-phosphate + 5-amino-1-(5-phospho-beta-D-ribosyl)imidazole-4-carboxamide + L-glutamate + H(+) [RHEA:24793]
  L-glutamine + H2O = L-glutamate + NH4(+) [RHEA:15889]
Step 6 of 9: imidazoleglycerol-phosphate dehydratase (EC 4.2.1.19). Genes: hisB (Ga0123461_2069, A0A2K8KZM7)
  D-erythro-1-(imidazol-4-yl)glycerol 3-phosphate = 3-(imidazol-4-yl)-2-oxopropyl phosphate + H2O [RHEA:11040]
Step 7 of 9: histidinol-phosphate transaminase (EC 2.6.1.9). Genes: hisC (Ga0123461_1851, A0A2K8KZ95), hisC (Ga0123461_2070, A0A2K8L879)
  L-histidinol phosphate + 2-oxoglutarate = 3-(imidazol-4-yl)-2-oxopropyl phosphate + L-glutamate [RHEA:23744]
Step 8 of 9: histidinol-phosphatase (EC 3.1.3.15). Genes: Ga0123461_1341 (A0A2K8KXT3)
  L-histidinol phosphate + H2O = L-histidinol + phosphate [RHEA:14465]
Step 9 of 9: histidinol dehydrogenase (EC 1.1.1.23). Genes: hisD (Ga0123461_2071, A0A2K8KZR0)
  L-histidinol + 2 NAD(+) + H2O = L-histidine + 2 NADH + 3 H(+) [RHEA:20641]

Pathway: L-histidine biosynthesis (amino-acid biosynthesis) in Mariprofundus aestuarium.
